Chondroitin sulfate biosynthesis in Nycticryphes semicollaris

Class: Glycan metabolism. Proteins placed by automatic annotation (unreviewed entries).

Member: protein xylosyltransferase (EC 2.4.2.26). Genes: Xylt1 (NYCSEM_R01027, A0A7L1I391), Xylt2 (NYCSEM_R01646, A0A7L1I6L2)
  L-seryl-[protein] + UDP-alpha-D-xylose = 3-O-(beta-D-xylosyl)-L-seryl-[protein] + UDP + H(+) [RHEA:50192]
